MapMan bin: Protein biosynthesis > ribosome biogenesis > small ribosomal subunit (SSU) > SSU processome > pre-40S ribosomal subunit nuclear assembly > assembly factor (UTP7)
Species: Oryza sativa ssp. indica
Database: MapMan bin assignment (PLAZA 5.0)
Identifier: 17.1.3.2.1.10
Parent bin: Protein biosynthesis > ribosome biogenesis > small ribosomal subunit (SSU) > SSU processome > pre-40S ribosomal subunit nuclear assembly

Genes assigned to this bin (1):
- OsR498G0100282100.01
